Nitrogen metabolism - Luteimonas chenhongjianii
KEGG pathway lum00910
Organism: Luteimonas chenhongjianii (Prokaryotes > Bacteria > other Gammaproteobacteria > Luteimonas)
Projected from a reference pathway through KEGG orthologs, so not all of it need apply to this organism.
Only part of this genome's gene assignments is listed here.
Class: Metabolism > Energy metabolism

The biological process of the nitrogen cycle is a complex interplay among different microorganisms catalyzing different reactions, where nitrogen is found in various oxidation states ranging from +5 in nitrate to -3 in ammonia. The core nitrogen cycle involves four reduction pathways and two oxidation pathways. Nitrogen fixation is the process of reducing atmospheric molecular nitrogen to ammonia, a biologically useful reduced form incorporated into amino acids and other vital compounds. The ability of fixing atmospheric nitrogen by the nitrogenase enzyme complex is present in restricted prokaryotes (diazotrophs). The other reduction pathways are assimilatory nitrate reduction and dissimilatory nitrate reduction both for conversion to ammonia, and denitrification. Denitrification is a respiration in which nitrate or nitrite is reduced as a terminal electron acceptor under low oxygen or anoxic conditions, producing gaseous nitrogen compounds (N2, NO and N2O) to the atmosphere. The two oxidation pathways are nitrification and anaerobic ammonium oxidation (anammox). Nitrification is the oxidation of ammonia (NH3) with oxygen into nitrite followed by the oxidation of nitrite into nitrate. The first step is performed by ammonia-oxidizing microorganisms (e.g., Nitrosomonas and Nitrosococcus) and the second step by nitrite-oxidizing microorganisms (e.g., Nitrobacter). Anammox is a biochemical process of oxidizing ammonium (NH4+) into dinitrogen gas (N2) using nitrite as an electron acceptor. It occurs in the anammoxosome, a membrane bound compartment inside the cytoplasm, of anammox bacteria (e.g., Planctomycetes).

Reactions:
  Ammonia => L-Glutamine. ATP + L-Glutamate + Ammonia <=> ADP + Orthophosphate + L-Glutamine (R00253, EC 6.3.1.2). Catalysed by glutamine synthetase: glnA (CNR27_02385).
  L-Glutamate <=> Ammonia. L-Glutamate + NAD+ + H2O <=> 2-Oxoglutarate + Ammonia + NADH + H+ (R00243, EC 1.4.1.2). Catalysed by glutamate dehydrogenase: CNR27_10265.
  L-Glutamate <=> Ammonia. L-Glutamate + NADP+ + H2O <=> 2-Oxoglutarate + Ammonia + NADPH + H+ (R00248, EC 1.4.1.13). Catalysed by glutamate synthase (NADPH) large chain: CNR27_14445.
  L-Glutamine => L-Glutamate. 2 L-Glutamate + NADP+ <=> L-Glutamine + 2-Oxoglutarate + NADPH + H+ (R00114, EC 1.4.1.13). Catalysed by glutamate synthase (NADPH) large chain: CNR27_14445.
